Aromatic amino acid biosynthesis in Microbacter sp. GSS18

Genome GCA_029319145.1 (Bacteroidota); 16 of 23 orthologous groups present.

- AroG2, 3-deoxy-D-arabino-heptulosonate 7-phosphate (DAHP) synthase (COG3200; EC 2.5.1.54): P0L94_06255 (WES65670.1, 445 aa)
- AroB, 3-dehydroquinate synthetase (COG0337; EC 4.2.3.4): P0L94_05160 (WES65456.1, 358 aa)
- AroQ, 3-dehydroquinate dehydratase (COG0757; EC 4.2.1.10): P0L94_05165 (WES65457.1, 152 aa)
- AroE, Shikimate 5-dehydrogenase (COG0169; EC 1.1.1.25): P0L94_05145 (WES65453.1, 295 aa), P0L94_18115 (WES64367.1, 310 aa)
- AroK, Shikimate kinase (COG0703; EC 2.7.1.71): P0L94_05155 (WES65455.1, 173 aa)
- AroA, 5-enolpyruvylshikimate-3-phosphate synthase (COG0128; EC 2.5.1.19): P0L94_08670 (WES66136.1, 456 aa)
- AroC, Chorismate synthase (COG0082; EC 4.2.3.5): P0L94_05150 (WES65454.1, 404 aa)
- PheA, Chorismate mutase (COG1605; EC 5.4.99.5): P0L94_14440 (WES63656.1, 97 aa)
- PheA2, Prephenate dehydratase (COG0077; EC 4.2.1.51): P0L94_11130 (WES63006.1, 320 aa)
- TyrA, Prephenate dehydrogenase (COG0287; EC 1.3.1.12): P0L94_06615 (WES65740.1, 372 aa)
- TrpE, Anthranilate/para-aminobenzoate synthases component I (COG0147): P0L94_04475 (WES65329.1, 445 aa), P0L94_07595 (WES65928.1, 640 aa)
- PabA, Anthranilate/para-aminobenzoate synthase component II (glutamine amidotransferase) (COG0512): P0L94_07595 (WES65928.1, 640 aa), P0L94_14285 (WES63626.1, 212 aa)
- TrpD, Anthranilate phosphoribosyltransferase glycosyltransferase domain (COG0547; EC 2.4.2.18): P0L94_06040 (WES65627.1, 353 aa)
- TrpC, Indole-3-glycerol phosphate synthase (COG0134; EC 4.1.1.48): P0L94_05295 (WES65483.1, 258 aa)
- TrpA, Tryptophan synthase alpha chain (COG0159; EC 4.2.1.20): P0L94_05305 (WES65485.1, 264 aa)
- TrpB, Tryptophan synthase beta chain (COG0133; EC 4.2.1.20): P0L94_05300 (WES65484.1, 402 aa)
Not found in this genome: AroGA (COG2876), AroG1 (COG0722), AroD (COG0710), AroK2 (COG1685), AroH (COG4401), TrpF (COG0135), TrpB2 (COG1350)
